Adenosylcobalamin biosynthesis in Streptomyces lavendulae subsp. lavendulae

Class: Cofactor biosynthesis. Proteins placed by automatic annotation (unreviewed entries).

Sub-pathway: cob(II)yrinate a,c-diamide from precorrin-2 (aerobic route)
Step 9 of 10: hydrogenobyrinic acid a,c-diamide synthase (glutamine-hydrolyzing) (EC 6.3.5.9). Genes: cobB1 (SLAV_28125, A0A2K8PP71)
  hydrogenobyrinate + 2 L-glutamine + 2 ATP + 2 H2O = hydrogenobyrinate a,c-diamide + 2 L-glutamate + 2 ADP + 2 phosphate + 2 H(+) [RHEA:12544]

Sub-pathway: adenosylcobalamin from cob(II)yrinate a,c-diamide
Step 2 of 7: corrinoid adenosyltransferase (EC 2.5.1.17). Genes: SLAV_12865 (A0A2K8PCG0)
  2 cob(II)alamin + reduced [electron-transfer flavoprotein] + 2 ATP = 2 adenosylcob(III)alamin + 2 triphosphate + oxidized [electron-transfer flavoprotein] + 3 H(+) [RHEA:28671]
  2 cob(II)yrinate a,c diamide + reduced [electron-transfer flavoprotein] + 2 ATP = 2 adenosylcob(III)yrinate a,c-diamide + 2 triphosphate + oxidized [electron-transfer flavoprotein] + 3 H(+) [RHEA:11528]
Step 5 of 7: adenosylcobinamide-phosphate guanylyltransferase (EC 2.7.7.62); adenosylcobinamide kinase (EC 2.7.1.156). Genes: cobP (SLAV_26360, A0A2K8PK18)
  adenosylcob(III)inamide phosphate + GTP + H(+) = adenosylcob(III)inamide-GDP + diphosphate [RHEA:22712]
  adenosylcob(III)inamide + ATP = adenosylcob(III)inamide phosphate + ADP + H(+) [RHEA:15769]
  adenosylcob(III)inamide + GTP = adenosylcob(III)inamide phosphate + GDP + H(+) [RHEA:15765]
Step 7 of 7: adenosylcobinamide-GDP ribazoletransferase (EC 2.7.8.26). Genes: cobS (SLAV_26395, A0A2K8PJZ5)
  alpha-ribazole + adenosylcob(III)inamide-GDP = adenosylcob(III)alamin + GMP + H(+) [RHEA:16049]
  alpha-ribazole 5'-phosphate + adenosylcob(III)inamide-GDP = adenosylcob(III)alamin 5'-phosphate + GMP + H(+) [RHEA:23560]

Not placed at a step:
Other members. Genes: cobM (SLAV_09365, A0A2K8PAG7), cobL1 (SLAV_09360, A0A2K8PAI1), cobH (SLAV_09385, A0A2K8PAI7), cbiN (SLAV_12450, A0A2K8PC99), cbiM (SLAV_12445, A0A2K8PCZ2), cobK (SLAV_09370, A0A2K8PDC8), cobI (SLAV_09380, A0A2K8PDQ5), cobD (SLAV_28145, A0A2K8PL19), cobQ1 (SLAV_28140, A0A2K8PLQ4), cobL2 (SLAV_29685, A0A2K8PLU1)
